Afap1l2
Organism: Mus musculus (translated from human by orthology)
Modification: phosphorylation
Evidence: text mining, prediction, high-throughput screens or automatic expansion of pathway diagrams; not curated as such by hand; the effect may be indirect

Proteins and sites reported downstream:
- Foxo3: Thr32 [REACH; PMID 22928011]